2748301.3 (emmamglass/ProbioticsAndWomensHealth): Drug metabolism - cytochrome P450
Organism: Streptococcus vaginalis
4 reactions and 5 genes.
The model file names no subsystems; reactions are grouped by the subsystem or pathway that their identifiers have in BiGG, VMH, KEGG or MetaCyc, so a group may be only a fragment of its pathway.
The model names genes by KEGG entries, such as ret:RHE_CH00460. These are probably homologs, not this organism's own genes.

- 2-Phenyl-1,3-propanediol monocarbamate + NAD <=> 3-Carbamoyl-2-phenylpropionaldehyde + NADH + H+ in the cytosol. 2-phenyl-1,3-propanediol monocarbamate:NAD+ oxidoreductase (EC 1.1.1.1), encoded by ret:RHE_CH00460 or btk:BT9727_0165 or bxe:Bxe_B1066 or srat:FY406_08510.
- 4-Hydroxy-5-phenyltetrahydro-1,3-oxazin-2-one + NAD => 5-Phenyl-1,3-oxazinane-2,4-dione + NADH + H+ in the cytosol. 4-hydroxy-5-phenyltetrahydro-1,3-oxazin-2-one:NAD+ oxidoreductase (EC 1.1.1.1), encoded by ret:RHE_CH00460 or btk:BT9727_0165 or bxe:Bxe_B1066 or srat:FY406_08510.
- Aldophosphamide + NADH + H+ <=> Alcophosphamide + NAD in the cytosol. alcophosphamide:NAD+ oxidoreductase (EC 1.1.1.1), encoded by ret:RHE_CH00460 or btk:BT9727_0165 or bxe:Bxe_B1066 or srat:FY406_08510.
- GSH + Aldophosphamide <=> 4-Glutathionyl cyclophosphamide + H2O in the cytosol. 4-Glutathionyl Cyclophosphamide Hydrolase (EC 2.5.1.18), encoded by sar:SAR0971.

Genes: ret:RHE_CH00460, btk:BT9727_0165, bxe:Bxe_B1066, srat:FY406_08510, sar:SAR0971